Heme O biosynthesis in Jiangella ureilytica

Class: Porphyrin-containing compound metabolism. Proteins placed by automatic annotation (unreviewed entries).

Sub-pathway: heme O from protoheme
Step 1 of 1: heme o synthase (EC 2.5.1.141). Genes: ctaB (E1212_18600, A0A4R4RLH4)
  heme b + (2E,6E)-farnesyl diphosphate + H2O = Fe(II)-heme o + diphosphate [RHEA:28070]
